EMBL GEMs Flectobacillus major DSM 103: Butanoate metabolism
Organism: Flectobacillus major DSM 103
4 reactions and 4 genes.
The model file names no subsystems; reactions are grouped by the subsystem or pathway that their identifiers have in BiGG, VMH, KEGG or MetaCyc, so a group may be only a fragment of its pathway.

reaction | equation | compartment | EC | gene rule | PMID
R R  butanediol dehydrogenase | NAD+ + R R 2 3 Butanediol <-> H+ + NADH + R Acetoin | cytosol | 1.1.1.4 | WP_044171164.1 | -
Acetoin dehydrogenase | NAD+ + R Acetoin -> H+ + NADH + Diacetyl | cytosol | 1.1.1.303 | WP_026993724.1 | -
Acetoin dehydrogenase | NADP+ + R Acetoin -> H+ + NADPH + Diacetyl | cytosol | - | WP_026993724.1 | -
HCO3 equilibration reaction | CO2 + H2O <-> H+ + Bicarbonate | cytosol | 4.2.1.1 | WP_044170954.1 or WP_044170957.1 (can also be spontaneous) | -